UDP-N-acetyl-alpha-D-glucosamine biosynthesis in Alishewanella agri BL06

Class: Nucleotide-sugar biosynthesis. Proteins placed by automatic annotation (unreviewed entries).

Sub-pathway: UDP-N-acetyl-alpha-D-glucosamine from N-acetyl-alpha-D-glucosamine 1-phosphate
Step 1 of 1: UDP-N-acetylglucosamine diphosphorylase (EC 2.7.7.23); glucosamine-1-phosphate N-acetyltransferase (EC 2.3.1.157). Genes: glmU (AGRI_10858, I9P124)
  N-acetyl-alpha-D-glucosamine 1-phosphate + UTP + H(+) = UDP-N-acetyl-alpha-D-glucosamine + diphosphate [RHEA:13509]
  alpha-D-glucosamine 1-phosphate + acetyl-CoA = N-acetyl-alpha-D-glucosamine 1-phosphate + CoA + H(+) [RHEA:13725]
